External stimuli response > light > UV-A/blue light > cryptochrome-mediated photoperception
Zea mays, MapMan bin assignment (PLAZA 5.0)

Identifier: 26.1.2.1
Parent bin: External stimuli response > light > UV-A/blue light
Child terms with annotated genes: External stimuli response > light > UV-A/blue light > cryptochrome-mediated photoperception > cryptochrome photoreceptor (CRY) (7); External stimuli response > light > UV-A/blue light > cryptochrome-mediated photoperception > transcriptional regulator (CIB) (23); External stimuli response > light > UV-A/blue light > cryptochrome-mediated photoperception > cryptochrome-signalling inhibitor (BIC) (3)

External stimuli response > light > UV-A/blue light > cryptochrome-mediated photoperception > cryptochrome photoreceptor (CRY) (7):
LOC100384475 LOC100194126 Zm00001eb230350 Zm00001eb233400 Zm00001eb010780 LOC100502533 LOC100277533

External stimuli response > light > UV-A/blue light > cryptochrome-mediated photoperception > transcriptional regulator (CIB) (23):
LOC100193160, LOC100193179, LOC100193765, LOC100194274, LOC100216597, LOC100216628, LOC100273300, LOC100273484, LOC100278938, LOC100284039, LOC100285547, LOC100286191, LOC100381413, LOC100383089, LOC100502193, LOC100502330, LOC103625915, LOC103626780, LOC103627615, LOC103629727, LOC103639394, LOC103648225, Zm00001eb276120

External stimuli response > light > UV-A/blue light > cryptochrome-mediated photoperception > cryptochrome-signalling inhibitor (BIC) (3):
LOC100275550, LOC103648675, LOC100274851
